Menaquinone biosynthesis in Gordonibacter pamelaeae

Class: Quinol/quinone metabolism. Proteins placed by automatic annotation (unreviewed entries).

Sub-pathway: menaquinol from 1,4-dihydroxy-2-naphthoate
Step 2 of 2: demethylmenaquinone methyltransferase (EC 2.1.1.163). Genes: menG (C1877_02575, A0A369M8T5)
  a 2-demethylmenaquinol + S-adenosyl-L-methionine = a menaquinol + S-adenosyl-L-homocysteine + H(+) [RHEA:42640]

Not placed at a step:
Member: 2-succinyl-5-enolpyruvyl-6-hydroxy-3-cyclohexene-1-carboxylic-acid synthase (EC 2.2.1.9). Genes: menD (C1877_12955, A0A369LU19)
  isochorismate + 2-oxoglutarate + H(+) = 5-enolpyruvoyl-6-hydroxy-2-succinyl-cyclohex-3-ene-1-carboxylate + CO2 [RHEA:25593]
Member: 1,4-dihydroxy-2-naphthoyl-CoA synthase (EC 4.1.3.36). Genes: menB (C1877_12970, A0A369LXR2)
  2-succinylbenzoyl-CoA + H(+) = 1,4-dihydroxy-2-naphthoyl-CoA + H2O [RHEA:26562]
Other members. Genes: menC (C1877_12975, A0A369LWL2), C1877_11170 (A0A369LYW2)
